One subsystem of Lelliottia_amnigena_S34_bc34_testmultiplegenomes (TheMEMOLab/SalmonMicrobialGenomeAtlas_SMGA), a genome-scale metabolic model of Lelliottia amnigena: 7 reactions and 10 genes.
The model file names no subsystems; reactions are grouped by the subsystem or pathway that their identifiers have in BiGG, VMH, KEGG or MetaCyc, so a group may be only a fragment of its pathway.

1. acetyl CoA propanoyl CoA 2 C acetyltransferase, EC 2.3.1.16, 2.3.1.9
   Acetyl-CoA + Propanoyl-CoA <=> CoA + 2-Methyl-3-acetoacetyl-CoA  (cytosol)
   Genes: Lelliottia_amnigena_S34_bc34__testmultiplegenomes.RAST.CDS.4555 or Lelliottia_amnigena_S34_bc34__testmultiplegenomes.RAST.CDS.4556 or Lelliottia_amnigena_S34_bc34__testmultiplegenomes.RAST.CDS.3052

2. 2S 3S 3 hydroxy 2 methylbutanoyl CoA NAD plus oxidoreductase, EC 1.1.1.178, 1.1.1.35
   NAD+ + (S)-3-Hydroxy-2-methylbutyryl-CoA <=> H+ + NADH + 2-Methyl-3-acetoacetyl-CoA  (cytosol)
   Genes: Lelliottia_amnigena_S34_bc34__testmultiplegenomes.RAST.CDS.4552 or Lelliottia_amnigena_S34_bc34__testmultiplegenomes.RAST.CDS.3049 or Lelliottia_amnigena_S34_bc34__testmultiplegenomes.RAST.CDS.3050 or Lelliottia_amnigena_S34_bc34__testmultiplegenomes.RAST.CDS.3051 or Lelliottia_amnigena_S34_bc34__testmultiplegenomes.RAST.CDS.4554 or Lelliottia_amnigena_S34_bc34__testmultiplegenomes.RAST.CDS.4553

3. L Leucine 2 oxoglutarate aminotransferase, EC 2.6.1.42, 2.6.1.6, 2.6.1.67
   2-Oxoglutarate + L-Leucine <=> L-Glutamate + 4-Methyl-2-oxopentanoate  (cytosol)
   Genes: Lelliottia_amnigena_S34_bc34__testmultiplegenomes.RAST.CDS.4644

4. L Valine 2 oxoglutarate aminotransferase, EC 2.6.1.42, 2.6.1.6
   2-Oxoglutarate + L-Valine <=> L-Glutamate + 3-Methyl-2-oxobutanoate  (cytosol)
   Genes: Lelliottia_amnigena_S34_bc34__testmultiplegenomes.RAST.CDS.4644

5. L Isoleucine 2 oxoglutarate aminotransferase, EC 2.6.1.42
   2-Oxoglutarate + L-Isoleucine <=> L-Glutamate + (S)-3-Methyl-2-oxopentanoate  (cytosol)
   Genes: Lelliottia_amnigena_S34_bc34__testmultiplegenomes.RAST.CDS.4644

6. 2S 3S 3 Hydroxy 2 methylbutanoyl CoA hydro liase, EC 4.2.1.17
   (S)-3-Hydroxy-2-methylbutyryl-CoA <=> H2O + Trans-2-Methylbut-2-enoyl-CoA  (cytosol)
   Genes: Lelliottia_amnigena_S34_bc34__testmultiplegenomes.RAST.CDS.4552 or Lelliottia_amnigena_S34_bc34__testmultiplegenomes.RAST.CDS.3049 or Lelliottia_amnigena_S34_bc34__testmultiplegenomes.RAST.CDS.3050 or Lelliottia_amnigena_S34_bc34__testmultiplegenomes.RAST.CDS.3051 or Lelliottia_amnigena_S34_bc34__testmultiplegenomes.RAST.CDS.4554 or Lelliottia_amnigena_S34_bc34__testmultiplegenomes.RAST.CDS.4553

7. S 3 Hydroxyisobutyryl CoA hydro lyase, EC 4.2.1.17
   H2O + 2-Methylprop-2-enoyl-CoA <=> (S)-3-Hydroxyisobutyryl-CoA  (cytosol)
   Genes: Lelliottia_amnigena_S34_bc34__testmultiplegenomes.RAST.CDS.3051 or Lelliottia_amnigena_S34_bc34__testmultiplegenomes.RAST.CDS.4554 or Lelliottia_amnigena_S34_bc34__testmultiplegenomes.RAST.CDS.4553 or Lelliottia_amnigena_S34_bc34__testmultiplegenomes.RAST.CDS.4552 or Lelliottia_amnigena_S34_bc34__testmultiplegenomes.RAST.CDS.3049 or Lelliottia_amnigena_S34_bc34__testmultiplegenomes.RAST.CDS.3050

Genes: Lelliottia_amnigena_S34_bc34__testmultiplegenomes.RAST.CDS.4555, Lelliottia_amnigena_S34_bc34__testmultiplegenomes.RAST.CDS.4556, Lelliottia_amnigena_S34_bc34__testmultiplegenomes.RAST.CDS.3052, Lelliottia_amnigena_S34_bc34__testmultiplegenomes.RAST.CDS.4644, Lelliottia_amnigena_S34_bc34__testmultiplegenomes.RAST.CDS.4552, Lelliottia_amnigena_S34_bc34__testmultiplegenomes.RAST.CDS.3049, Lelliottia_amnigena_S34_bc34__testmultiplegenomes.RAST.CDS.3050, Lelliottia_amnigena_S34_bc34__testmultiplegenomes.RAST.CDS.3051, Lelliottia_amnigena_S34_bc34__testmultiplegenomes.RAST.CDS.4554, Lelliottia_amnigena_S34_bc34__testmultiplegenomes.RAST.CDS.4553

Subsystem: Valine, leucine and isoleucine degradation